Organism: Homo sapiens
Evidence: text mining, prediction, high-throughput screens or automatic expansion of pathway diagrams; not curated as such by hand

Text-mined or predicted regulation:
1. ESRRG (Estrogen-related receptor gamma) induces transcription of [this gene product] [ExTRI; PMID 24466039]
2. ZNF263 (Zinc finger protein 263) regulates transcription of [this gene product] [ENCODE-proximal, PAZAR, DoRothEA confidence D; PMID 19887448]
3. Transcription factors without a cited paper, each regulates transcription of [this gene product]: CEBPA, CTCF, EGR1, ESR1, FOS, GATA3, STAT1 [PAZAR, DoRothEA confidence D]; HNF4A [ARACNe-GTEx, PAZAR, DoRothEA confidence D]; HNF4G [ARACNe-GTEx, ReMap, DoRothEA confidence C]; NFYA [ENCODE-proximal, ReMap, DoRothEA confidence D]; NFYB [ENCODE-proximal]
4. Phosphorylation at Ser73 by GSK3B [Sparser; PMID 28381424]

Target: CREB3L3
Identifier: Q68CJ9
Protein name: Cyclic AMP-responsive element-binding protein 3-like protein 3